Organism: Helicobacter cetorum MIT 00-7128. Proteins placed by automatic annotation (unreviewed entries).

Sub-pathway: spermidine from putrescine
Step 1 of 1: spermidine synthase (EC 2.5.1.16). Genes: speE (HCW_07230, I0EP35)
  S-adenosyl 3-(methylsulfanyl)propylamine + putrescine = S-methyl-5'-thioadenosine + spermidine + H(+) [RHEA:12721]

Pathway: spermidine biosynthesis (amine and polyamine biosynthesis) in Helicobacter cetorum MIT 00-7128.
